Receptor: CBLN1
Organism: Sus scrofa
Protein name: Cerebellin-1 (Fragment)

Ligands in cell-cell communication lists:
1. NRXN1: listed by ConnectomeDB2025; inferred from the human pair; PMID 20537373